# Quorum sensing - Mesorhizobium sp. WSM1497
KEGG pathway mesw02024
Organism: Mesorhizobium sp. WSM1497 (Prokaryotes > Bacteria > Alphaproteobacteria > Mesorhizobium)
Genes are placed on KEGG's reference pathway by orthology. The organism may not use every step.
Class: Cellular Processes > Cellular community - prokaryotes

Quorum sensing (QS) is a regulatory system that allows bacteria to share information about cell density and adjust gene expression accordingly. All QS bacteria produce and release chemical signal molecules called autoinducers (AIs) that increase in concentration as a function of cell density. The most commonly studied AIs belong to one of the following three categories: acylated homoserine lactones, also referred to as AI-1, used by Gram-negative bacteria; peptide signals, used by Gram-positive bacteria; and AI-2, used by both Gram-negative and Gram-positive bacteria. QS can be divided into at least 4 steps: production of AIs by the bacterial cell; release of AIs, either actively or passively, into the surrounding environment; recognition of AIs by specific receptors; and leading to changes in gene regulation once they exceed a threshold concentration. The processes controlled by QS include virulence, competence, conjugation, antibiotic production, motility, sporulation, and biofilm formation.

## Interactions and regulation (reference wiring, genes placed by orthology)
A9K65_013700 [bjaI]/A9K65_032155 [bjaI] is linked to A9K65_013705 [bjaR1]/A9K65_032160 [bjaR1] via N-(4-Coumaroyl)-L-homoserine lactone.
A9K65_013705 [bjaR1]/A9K65_032160 [bjaR1] induces expression of A9K65_013700 [bjaI]/A9K65_032155 [bjaI].
A9K65_030240 [traI] is linked to A9K65_030245 [traR]/A9K65_030825 [traR] via N-(3-Oxooctanoyl)homoserine lactone.
A9K65_030245 [traR]/A9K65_030825 [traR] induces expression of A9K65_030240 [traI] and A9K65_013640 [trbB] group (A9K65_013640 [trbB], A9K65_030020 [trbB], A9K65_013645 [trbC], A9K65_030015 [trbC], A9K65_030390 [trbC], A9K65_013650 [trbD], A9K65_030010 [trbD], A9K65_013655 [trbE], A9K65_030005 [trbE], A9K65_013660 [trbJ], A9K65_030000 [trbJ], A9K65_013670 [trbL], A9K65_029995 [trbL], A9K65_013675 [trbF], A9K65_029990 [trbF], A9K65_013680 [trbG], A9K65_029985 [trbG], A9K65_013685 [trbI], A9K65_029980 [trbI]).

## Genes
A9K65_019945: RNA-binding protein Hfq [K03666]
A9K65_002500: 3-deoxy-7-phosphoheptulonate synthase [K01626; EC 2.5.1.54]
A9K65_022950: 3-deoxy-7-phosphoheptulonate synthase class II [K01626; EC 2.5.1.54]
A9K65_017680: phenazine biosynthesis protein PhzF [K06998; EC 5.3.3.17]
A9K65_009450: DNA-binding response regulator [K07667]
A9K65_033065: antibiotic biosynthesis monooxygenase [K11530; EC 5.3.1.32]
A9K65_013700: autoinducer synthase [K18096; EC 2.3.1.228, 2.3.1.229, 2.3.1.-]
A9K65_032155: autoinducer synthase [K18096; EC 2.3.1.228, 2.3.1.229, 2.3.1.-]
A9K65_013705: hypothetical protein [K18098]
A9K65_032160: LuxR family transcriptional regulator [K18098]
A9K65_030240: conjugal transfer protein TraI [K22955; EC 2.3.1.184]
A9K65_030245: transcriptional regulator [K19732]
A9K65_030825: transcriptional regulator [K19732]
A9K65_013640: P-type conjugative transfer ATPase TrbB [K20527; EC 7.4.2.8]
A9K65_030020: P-type conjugative transfer ATPase TrbB [K20527; EC 7.4.2.8]
A9K65_013645: conjugal transfer protein TrbC [K20528]
A9K65_030015: conjugal transfer protein TrbC [K20528]
A9K65_030390: type IV secretion system protein VirB2 [K20528]
A9K65_013650: conjugal transfer protein [K20529]
A9K65_030010: conjugal transfer protein [K20529]
A9K65_013655: conjugal transfer protein TrbE [K20530; EC 7.4.2.8]
A9K65_030005: conjugal transfer protein TrbE [K20530; EC 7.4.2.8]
A9K65_013660: P-type conjugative transfer protein TrbJ [K20266]
A9K65_030000: P-type conjugative transfer protein TrbJ [K20266]
A9K65_013670: P-type conjugative transfer protein TrbL [K07344]
A9K65_029995: P-type conjugative transfer protein TrbL [K07344]
A9K65_013675: conjugal transfer protein TrbF [K20531]
A9K65_029990: conjugal transfer protein TrbF [K20531]
A9K65_013680: P-type conjugative transfer protein TrbG [K20532]
A9K65_029985: P-type conjugative transfer protein TrbG [K20532]
A9K65_013685: conjugal transfer protein TraI [K20533]
A9K65_029980: conjugal transfer protein TrbI [K20533]
A9K65_000725: spermidine/putrescine ABC transporter substrate-binding protein [K02055]
A9K65_003265: ABC transporter substrate-binding protein [K02055]
A9K65_009630: iron ABC transporter substrate-binding protein [K02055]
A9K65_014530: ABC transporter [K02055]
A9K65_026895: polyamine ABC transporter substrate-binding protein [K02055]
A9K65_028590: spermidine/putrescine ABC transporter substrate-binding protein [K02055]
A9K65_034075: ABC transporter substrate-binding protein [K02055]
A9K65_000710: spermidine/putrescine ABC transporter permease [K02053]
A9K65_003280: ABC transporter permease [K02053]
A9K65_009640: spermidine/putrescine ABC transporter permease [K02053]
A9K65_014520: polyamine ABC transporter permease [K02053]
A9K65_026885: polyamine ABC transporter permease [K02053]
A9K65_034065: ABC transporter permease [K02053]
A9K65_000715: spermidine/putrescine ABC transporter permease [K02054]
A9K65_003275: ABC transporter permease [K02054]
A9K65_009635: acriflavin resistance protein [K02054]
A9K65_014525: ABC transporter permease [K02054]
A9K65_026890: polyamine ABC transporter permease [K02054]
A9K65_034070: ABC transporter permease [K02054]
A9K65_000720: ABC transporter ATP-binding protein [K02052]
A9K65_003270: polyamine ABC transporter ATP-binding protein [K02052]
A9K65_009645: polyamine ABC transporter ATP-binding protein [K02052]
A9K65_014515: spermidine/putrescine ABC transporter [K02052]
A9K65_026900: ABC transporter ATP-binding protein [K02052]
A9K65_034060: polyamine ABC transporter ATP-binding protein [K02052]
A9K65_001425: ABC transporter permease [K01999]
A9K65_002800: amino acid ABC transporter substrate-binding protein [K01999]
A9K65_002885: branched-chain amino acid ABC transporter substrate-binding protein [K01999]
A9K65_003340: ABC transporter permease [K01999]
A9K65_006380: branched chain amino acid ABC transporter substrate-binding protein [K01999]
A9K65_012500: ABC transporter substrate-binding protein [K01999]
A9K65_021445: branched-chain amino acid ABC transporter substrate-binding protein [K01999]
A9K65_021710: hypothetical protein [K01999]
A9K65_024035: branched-chain amino acid ABC transporter substrate-binding protein [K01999]
A9K65_026640: branched chain amino acid ABC transporter substrate-binding protein [K01999]
A9K65_028610: amino acid ABC transporter substrate-binding protein [K01999]
A9K65_029215: ABC transporter substrate-binding protein [K01999]
A9K65_029530: branched-chain amino acid ABC transporter substrate-binding protein [K01999]
A9K65_001435: branched-chain amino acid ABC transporter permease [K01997]
A9K65_001710: branched-chain amino acid ABC transporter permease [K01997]
A9K65_002810: branched-chain amino acid ABC transporter permease [K01997]
A9K65_002890: branched-chain amino acid ABC transporter permease [K01997]
A9K65_003325: branched-chain amino acid ABC transporter permease [K01997]
A9K65_006355: branched-chain amino acid ABC transporter permease [K01997]
A9K65_012485: branched-chain amino acid ABC transporter permease [K01997]
A9K65_021440: branched-chain amino acid ABC transporter permease [K01997]
A9K65_021705: hypothetical protein [K01997]
A9K65_028650: branched-chain amino acid ABC transporter permease [K01997]
A9K65_029160: branched-chain amino acid ABC transporter permease [K01997]
A9K65_029200: branched-chain amino acid ABC transporter permease [K01997]
A9K65_029520: branched-chain amino acid ABC transporter permease [K01997]
A9K65_001430: branched-chain amino acid ABC transporter permease [K01998]
A9K65_002805: branched-chain amino acid ABC transporter permease [K01998]
A9K65_002895: branched-chain amino acid ABC transporter permease [K01998]
A9K65_003320: branched-chain amino acid ABC transporter permease [K01998]
A9K65_006360: branched-chain amino acid ABC transporter permease [K01998]
A9K65_012480: branched-chain amino acid ABC transporter permease [K01998]
A9K65_021435: branched-chain amino acid ABC transporter permease/ATP-binding protein [K01995]
A9K65_028655: branched-chain amino acid ABC transporter permease [K01998]
A9K65_029155: branched-chain amino acid ABC transporter permease [K01998]
A9K65_029195: branched-chain amino acid ABC transporter permease [K01998]
A9K65_029525: branched-chain amino acid ABC transporter permease [K01998]
A9K65_001440: ABC transporter ATP-binding protein [K01995]
A9K65_002820: ABC transporter ATP-binding protein [K01995]
A9K65_002900: ABC transporter ATP-binding protein [K01995]
A9K65_003335: ABC transporter ATP-binding protein [K01995]
A9K65_006365: ABC transporter [K01995]
A9K65_012495: ABC transporter ATP-binding protein [K01995]
A9K65_021700: hypothetical protein [K01995]
A9K65_028640: ABC transporter ATP-binding protein [K01995]
A9K65_029170: ABC transporter ATP-binding protein [K01995]
A9K65_029210: ABC transporter ATP-binding protein [K01995]
A9K65_029510: ABC transporter ATP-binding protein [K01995]
A9K65_001420: ABC transporter ATP-binding protein [K01996]
A9K65_002815: ABC transporter ATP-binding protein [K01996]
A9K65_002905: ABC transporter ATP-binding protein [K01996]
A9K65_003330: ABC transporter ATP-binding protein [K01996]
A9K65_006370: ABC transporter ATP-binding protein [K01996]
A9K65_012490: ABC transporter ATP-binding protein [K01996]
A9K65_021430: ABC transporter ATP-binding protein [K01996]
A9K65_021695: ABC transporter ATP-binding protein [K01996]
A9K65_028645: ABC transporter ATP-binding protein [K01996]
A9K65_029165: ABC transporter ATP-binding protein [K01996]
A9K65_029205: ABC transporter ATP-binding protein [K01996]
A9K65_029515: ABC transporter ATP-binding protein [K01996]
A9K65_000575: long-chain-fatty-acid--CoA ligase [K01897; EC 6.2.1.3]
A9K65_008925: transcriptional repressor [K09823]
A9K65_024715: riboflavin biosynthesis protein RibD [K11752; EC 3.5.4.26, 1.1.1.193]
A9K65_022540: hypothetical protein [K09936]
A9K65_027140: ABC transporter substrate-binding protein [K15580]
A9K65_027135: ABC transporter [K15581]
A9K65_027130: peptide ABC transporter permease [K15582]
A9K65_027125: microcin ABC transporter ATP-binding protein [K10823]
A9K65_000265: ABC transporter substrate-binding protein [K02035]
A9K65_001290: ABC transporter substrate-binding protein [K02035]
A9K65_001895: peptide ABC transporter substrate-binding protein [K02035]
A9K65_001915: peptide ABC transporter substrate-binding protein [K02035]
A9K65_003355: peptide ABC transporter substrate-binding protein [K02035]
A9K65_004320: diguanylate cyclase [K02035]
A9K65_008630: ABC transporter substrate-binding protein [K02035]
A9K65_014660: peptide ABC transporter substrate-binding protein [K02035]
A9K65_016685: diguanylate cyclase [K02035]
A9K65_018440: ABC transporter substrate-binding protein [K02035]
A9K65_020515: ABC transporter substrate-binding protein [K02035]
A9K65_020900: ABC transporter substrate-binding protein [K02035]
A9K65_021865: diguanylate cyclase [K02035]
A9K65_022030: peptide ABC transporter substrate-binding protein [K02035]
A9K65_025155: diguanylate cyclase [K02035]
A9K65_027450: diguanylate cyclase [K02035]
A9K65_028130: peptide ABC transporter substrate-binding protein [K02035]
A9K65_028755: hypothetical protein [K02035]
A9K65_030915: peptide ABC transporter substrate-binding protein [K02035]
A9K65_032725: peptide ABC transporter substrate-binding protein [K02035]
A9K65_033450: peptide ABC transporter substrate-binding protein [K02035]
A9K65_033925: peptide ABC transporter substrate-binding protein [K02035]
A9K65_000260: peptide ABC transporter permease [K02033]
A9K65_001335: peptide ABC transporter permease [K02033]
A9K65_001900: ABC transporter permease [K02033]
A9K65_003360: glutathione ABC transporter permease GsiC [K02033]
A9K65_008620: ABC transporter permease [K02033]
A9K65_014665: peptide ABC transporter permease [K02033]
A9K65_016690: peptide ABC transporter permease [K02033]
A9K65_018435: peptide ABC transporter [K02033]
A9K65_020895: diguanylate cyclase [K02033]
A9K65_021860: peptide ABC transporter permease [K02033]
A9K65_022020: peptide ABC transporter permease [K02033]
A9K65_028135: peptide ABC transporter permease [K02033]
A9K65_028760: peptide ABC transporter permease [K02033]
A9K65_030910: peptide ABC transporter [K02033]
A9K65_033455: ABC transporter permease [K02033]
A9K65_033930: ABC transporter permease [K02033]
A9K65_000255: D-ala-D-ala transporter subunit [K02034]
A9K65_001330: D-ala-D-ala transporter subunit [K02034]
A9K65_001905: ABC transporter permease [K02034]
A9K65_003365: peptide ABC transporter permease [K02034]
A9K65_008615: peptide ABC transporter permease [K02034]
A9K65_014670: peptide ABC transporter permease [K02034]
A9K65_016695: peptide ABC transporter permease [K02034]
A9K65_018430: peptide ABC transporter permease [K02034]
A9K65_020890: peptide ABC transporter permease [K02034]
A9K65_021855: peptide ABC transporter permease [K02034]
A9K65_022025: peptide ABC transporter permease [K02034]
A9K65_028140: peptide ABC transporter permease [K02034]
A9K65_028765: peptide ABC transporter permease [K02034]
A9K65_030905: peptide ABC transporter permease [K02034]
A9K65_033460: ABC transporter permease [K02034]
A9K65_033935: peptide ABC transporter permease [K02034]
A9K65_000250: ABC transporter ATP-binding protein [K02031]
A9K65_001325: ABC transporter ATP-binding protein [K02031]
A9K65_001910: ABC transporter ATP-binding protein [K02031]
A9K65_003345: ABC transporter ATP-binding protein [K02031]
A9K65_008610: ABC transporter ATP-binding protein [K02031]
A9K65_014645: ABC transporter ATP-binding protein [K02031]
A9K65_016700: ABC transporter ATP-binding protein [K02031]
A9K65_018425: microcin ABC transporter ATP-binding protein [K02031]
A9K65_020905: ABC transporter ATP-binding protein [K02031]
A9K65_021850: glutathione ABC transporter ATP-binding protein [K02031]
A9K65_022015: ABC transporter ATP-binding protein [K02031]
A9K65_028145: ABC transporter ATP-binding protein [K02031]
A9K65_028770: ABC transporter ATP-binding protein [K02031]
A9K65_030900: ABC transporter ATP-binding protein [K02031]
A9K65_033465: ABC transporter ATP-binding protein [K02031]
A9K65_033920: ABC transporter ATP-binding protein [K02031]
A9K65_000245: ABC transporter ATP-binding protein [K02032]
A9K65_001320: dipeptide/oligopeptide/nickel ABC transporter ATP-binding protein [K02032]
A9K65_008605: ABC transporter ATP-binding protein [K02032]
A9K65_022010: ABC transporter ATP-binding protein [K02032]
A9K65_028775: ABC transporter ATP-binding protein [K02032]
A9K65_030895: oligopeptide ABC transporter ATP-binding protein [K02032]
A9K65_003200: membrane protein insertase YidC [K03217]
A9K65_018890: protein translocase subunit SecDF [K12257]
A9K65_019435: preprotein translocase subunit SecE [K03073]
A9K65_022070: preprotein translocase subunit SecG [K03075]
A9K65_019625: preprotein translocase subunit SecY [K03076]
A9K65_018885: preprotein translocase subunit YajC [K03210]
A9K65_008135: preprotein translocase subunit SecA [K03070; EC 7.4.2.8]
A9K65_005065: signal recognition particle-docking protein FtsY [K03110]
A9K65_004460: protein-export chaperone SecB [K03071]
A9K65_004875: signal recognition particle protein [K03106; EC 3.6.5.4]
A9K65_013810: hypothetical protein [K01114; EC 3.1.4.3]
